Aminoacyl-tRNA synthetases in Candidatus Nesciobacter abundans

Genome GCF_960610765.1 (Alphaproteobacteria); 21 of 26 orthologous groups present.

- AlaS, Alanyl-tRNA synthetase (COG0013; EC 6.1.1.7): Q5948_RS00485 (WP_148972302.1, 873 aa)
  tRNA(Ala) + L-alanine + ATP = L-alanyl-tRNA(Ala) + AMP + diphosphate
- ArgS, Arginyl-tRNA synthetase (COG0018; EC 6.1.1.19): Q5948_RS02700 (WP_148972213.1, 616 aa)
  tRNA(Arg) + L-arginine + ATP = L-arginyl-tRNA(Arg) + AMP + diphosphate
- AspS, Aspartyl-tRNA synthetase (COG0173; EC 6.1.1.12): Q5948_RS02610 (WP_148972196.1, 598 aa)
  tRNA(Asp) + L-aspartate + ATP = L-aspartyl-tRNA(Asp) + AMP + diphosphate
- CysS, Cysteinyl-tRNA synthetase (COG0215; EC 6.1.1.16): Q5948_RS00025 (WP_187440078.1, 538 aa)
  tRNA(Cys) + L-cysteine + ATP = L-cysteinyl-tRNA(Cys) + AMP + diphosphate
- GatA, Asp-tRNAAsn/Glu-tRNAGln amidotransferase A subunit or related amidase (COG0154; EC 6.3.5.7): Q5948_RS00505 (WP_148972306.1, 509 aa)
  L-glutamyl-tRNA(Gln) + L-glutamine + ATP + H2O = L-glutaminyl-tRNA(Gln) + L-glutamate + ADP + phosphate + H(+)
- GatB, Asp-tRNAAsn/Glu-tRNAGln amidotransferase B subunit (COG0064): Q5948_RS00510 (WP_148972307.1, 485 aa)
- GlyS, Glycyl-tRNA synthetase beta subunit (COG0751; EC 6.1.1.14): Q5948_RS02180 (WP_148972113.1, 845 aa)
  tRNA(Gly) + glycine + ATP = glycyl-tRNA(Gly) + AMP + diphosphate
- GlyQ, Glycyl-tRNA synthetase alpha subunit (COG0752; EC 6.1.1.14): Q5948_RS02185 (WP_148972114.1, 277 aa)
  tRNA(Gly) + glycine + ATP = glycyl-tRNA(Gly) + AMP + diphosphate
- HisS, Histidyl-tRNA synthetase (COG0124; EC 6.1.1.21): Q5948_RS00035 (WP_148972224.1, 472 aa)
  tRNA(His) + L-histidine + ATP = L-histidyl-tRNA(His) + AMP + diphosphate + H(+)
- IleS, Isoleucyl-tRNA synthetase (COG0060; EC 6.1.1.5): Q5948_RS02170 (WP_148972111.1, 900 aa)
  tRNA(Ile) + L-isoleucine + ATP = L-isoleucyl-tRNA(Ile) + AMP + diphosphate
- LeuS, Leucyl-tRNA synthetase (COG0495; EC 6.1.1.4): Q5948_RS01830 (WP_148972050.1, 927 aa)
  tRNA(Leu) + L-leucine + ATP = L-leucyl-tRNA(Leu) + AMP + diphosphate
- LysS, Lysyl-tRNA synthetase (class I) (COG1384; EC 6.1.1.6): Q5948_RS02630 (WP_148972199.1, 551 aa)
  tRNA(Lys) + L-lysine + ATP = L-lysyl-tRNA(Lys) + AMP + diphosphate
- MetG, Methionyl-tRNA synthetase (COG0143; EC 6.1.1.10): Q5948_RS00740 (WP_148972341.1, 547 aa)
  tRNA(Met) + L-methionine + ATP = L-methionyl-tRNA(Met) + AMP + diphosphate
- PheS, Phenylalanyl-tRNA synthetase alpha subunit (COG0016; EC 6.1.1.20): Q5948_RS02375 (WP_148972150.1, 347 aa)
  tRNA(Phe) + L-phenylalanine + ATP = L-phenylalanyl-tRNA(Phe) + AMP + diphosphate + H(+)
- PheT, Phenylalanyl-tRNA synthetase beta subunit (COG0072; EC 6.1.1.20): Q5948_RS02370 (WP_148972149.1, 972 aa)
  tRNA(Phe) + L-phenylalanine + ATP = L-phenylalanyl-tRNA(Phe) + AMP + diphosphate + H(+)
- ProS, Prolyl-tRNA synthetase (COG0442; EC 6.1.1.15): Q5948_RS00275 (WP_187440086.1, 397 aa)
  tRNA(Pro) + L-proline + ATP = L-prolyl-tRNA(Pro) + AMP + diphosphate
- SerS, Seryl-tRNA synthetase (COG0172; EC 6.1.1.11): Q5948_RS00570 (WP_148972316.1, 408 aa)
  (1) tRNA(Ser) + L-serine + ATP = L-seryl-tRNA(Ser) + AMP + diphosphate + H(+). (2) tRNA(Sec) + L-serine + ATP = L-seryl-tRNA(Sec) + AMP + diphosphate + H(+)
- TrpS, Tryptophanyl-tRNA synthetase (COG0180; EC 6.1.1.2): Q5948_RS02650 (WP_148972203.1, 376 aa)
  tRNA(Trp) + L-tryptophan + ATP = L-tryptophyl-tRNA(Trp) + AMP + diphosphate + H(+)
- TyrS, Tyrosyl-tRNA synthetase (COG0162; EC 6.1.1.1): Q5948_RS02255 (WP_148972128.1, 402 aa)
  tRNA(Tyr) + L-tyrosine + ATP = L-tyrosyl-tRNA(Tyr) + AMP + diphosphate + H(+)
- ThrS, Threonyl-tRNA synthetase (COG0441; EC 6.1.1.3): Q5948_RS00695 (WP_148972334.1, 633 aa), Q5948_RS00700 (WP_148972335.1, 238 aa)
  tRNA(Thr) + L-threonine + ATP = L-threonyl-tRNA(Thr) + AMP + diphosphate + H(+)
- ValS, Valyl-tRNA synthetase (COG0525; EC 6.1.1.9): Q5948_RS01165 (WP_148972419.1, 1034 aa)
  tRNA(Val) + L-valine + ATP = L-valyl-tRNA(Val) + AMP + diphosphate
Not found in this genome: AsnS (COG0017), GatC (COG0721), GRS1 (COG0423), LysU (COG1190), SepRS (COG2024)
